A KEGG organism pathway
Organism: Actinopolyspora erythraea (Prokaryotes > Bacteria > Actinomycetota > Actinopolyspora)
Projected from a reference pathway through KEGG orthologs, so not all of it need apply to this organism.
Only part of this genome's gene assignments is listed here.

Reaction sequence 1:
1) Phosphatidylethanolamine => Phosphatidyl-N-methylethanolamine. S-Adenosyl-L-methionine + Phosphatidylethanolamine <=> S-Adenosyl-L-homocysteine + Phosphatidyl-N-methylethanolamine (R02056, EC 2.1.1.17). Catalysed by phosphatidylethanolamine/phosphatidyl-N-methylethanolamine N-methyltransferase: CDG81_19870.
2) Phosphatidyl-N-methylethanolamine => Phosphatidyl-N-dimethylethanolamine. S-Adenosyl-L-methionine + Phosphatidyl-N-methylethanolamine <=> S-Adenosyl-L-homocysteine + Phosphatidyl-N-dimethylethanolamine (R03424, EC 2.1.1.71). Catalysed by phosphatidylethanolamine/phosphatidyl-N-methylethanolamine N-methyltransferase: CDG81_19870.
3) Phosphatidyl-N-dimethylethanolamine => Phosphatidylcholine. S-Adenosyl-L-methionine + Phosphatidyl-N-dimethylethanolamine <=> S-Adenosyl-L-homocysteine + Phosphatidylcholine (R01320, EC 2.1.1.71). Catalysed by phosphatidylethanolamine/phosphatidyl-N-methylethanolamine N-methyltransferase: CDG81_19870.

Further reactions:
* CDP-diacylglycerol => Phosphatidylserine. CDP-diacylglycerol + L-Serine <=> CMP + Phosphatidylserine (R01800, EC 2.7.8.8). Catalysed by CDP-diacylglycerol---serine O-phosphatidyltransferase: pssA (CDG81_02360).
* 1,2-Diacyl-sn-glycerol => Phosphatidate. ATP + 1,2-Diacyl-sn-glycerol <=> ADP + Phosphatidate (R02240, EC 2.7.1.107). Catalysed by diacylglycerol kinase (ATP): CDG81_18750.
* sn-Glycerol 3-phosphate <=> Glycerone phosphate. sn-Glycerol 3-phosphate + NAD+ <=> Glycerone phosphate + NADH + H+ (R00842, EC 1.1.1.94). Catalysed by glycerol-3-phosphate dehydrogenase (NAD(P)+): CDG81_06985.
* sn-Glycerol 3-phosphate <=> Glycerone phosphate. sn-Glycerol 3-phosphate + NADP+ <=> Glycerone phosphate + NADPH + H+ (R00844, EC 1.1.1.94). Catalysed by glycerol-3-phosphate dehydrogenase (NAD(P)+): CDG81_06985.
* sn-Glycerol 3-phosphate => CDP-glycerol. CTP + sn-Glycerol 3-phosphate <=> Diphosphate + CDP-glycerol (R00856, EC 2.7.7.39). Catalysed by glycerol-3-phosphate cytidylyltransferase: CDG81_07415.
* CDP-diacylglycerol => Phosphatidylglycerophosphate. CDP-diacylglycerol + sn-Glycerol 3-phosphate <=> CMP + Phosphatidylglycerophosphate (R01801, EC 2.7.8.5). Catalysed by CDP-diacylglycerol---glycerol-3-phosphate 3-phosphatidyltransferase: pgsA (CDG81_07755).

This pathway is Glycerophospholipid metabolism - Actinopolyspora erythraea.
KEGG pathway aey00564
Class: Metabolism > Lipid metabolism

Modules complete in this genome:
* Phosphatidylcholine (PC) biosynthesis, PE => PC (M00091)
* Phosphatidylethanolamine (PE) biosynthesis, PA => PS => PE (M00093)
